Galactose metabolism in Liberibacter crescens BT-1

Class: Carbohydrate metabolism. Proteins placed by automatic annotation (unreviewed entries).

Member: UDP-glucose 4-epimerase (EC 5.1.3.2). Genes: B488_03230 (L0EV93)
  UDP-alpha-D-glucose = UDP-alpha-D-galactose [RHEA:22168]
